Dimethylallyl diphosphate biosynthesis in Saitoella complicata NRRL Y-17804

Class: Isoprenoid biosynthesis. Proteins placed by automatic annotation (unreviewed entries).

Sub-pathway: dimethylallyl diphosphate from isopentenyl diphosphate
Step 1 of 1: isopentenyl-diphosphate Delta-isomerase (EC 5.3.3.2). Genes: G7K_3491-t1 (A0A0E9NIV4)
  isopentenyl diphosphate = dimethylallyl diphosphate [RHEA:23284]
